# Valine, leucine and isoleucine biosynthesis - Pseudomonas sichuanensis
KEGG pathway psih00290
Organism: Pseudomonas sichuanensis (Prokaryotes > Bacteria > other Gammaproteobacteria > Pseudomonas)
Derived from the reference map by orthology, which does not show that the pathway is active here.
Class: Metabolism > Amino acid metabolism

## Valine/isoleucine biosynthesis, pyruvate => valine / 2-oxobutanoate => isoleucine (module M00019, complete in this genome)
(1) Pyruvate => (S)-2-Acetolactate. (S)-2-Acetolactate + CO2 <=> 2 Pyruvate (R00226, EC 2.2.1.6). Catalysed by acetolactate synthase I/II/III large subunit: LOY51_04015, LOY51_05320, LOY51_06320, LOY51_19400; acetolactate synthase I/III small subunit: ilvN (LOY51_04020).
(2) (S)-2-Acetolactate <=> 3-Hydroxy-3-methyl-2-oxobutanoic acid (R05071, EC 1.1.1.86). Catalysed by ketol-acid reductoisomerase: ilvC (LOY51_04025).
(3) 3-Hydroxy-3-methyl-2-oxobutanoic acid <=> (R)-2,3-Dihydroxy-3-methylbutanoate. (R)-2,3-Dihydroxy-3-methylbutanoate + NADP+ <=> 3-Hydroxy-3-methyl-2-oxobutanoic acid + NADPH + H+ (R04440, EC 1.1.1.86). Catalysed by ketol-acid reductoisomerase: ilvC.
  Alternative to steps 2-3: (S)-2-Acetolactate => (R)-2,3-Dihydroxy-3-methylbutanoate. (R)-2,3-Dihydroxy-3-methylbutanoate + NADP+ <=> (S)-2-Acetolactate + NADPH + H+ (R04439, EC 1.1.1.86). Catalysed by ketol-acid reductoisomerase: ilvC.
(4) (R)-2,3-Dihydroxy-3-methylbutanoate => 3-Methyl-2-oxobutanoic acid. (R)-2,3-Dihydroxy-3-methylbutanoate <=> 3-Methyl-2-oxobutanoic acid + H2O (R04441, EC 4.2.1.9). Catalysed by dihydroxy-acid dehydratase: ilvD (LOY51_25615).
(5) 3-Methyl-2-oxobutanoic acid => L-Valine. L-Valine + 2-Oxoglutarate <=> 3-Methyl-2-oxobutanoic acid + L-Glutamate (R01214, EC 2.6.1.42). Catalysed by branched-chain amino acid aminotransferase: LOY51_16200.
(6) New starting compound: 2-Oxobutanoate => (S)-2-Aceto-2-hydroxybutanoate. Pyruvate + 2-Oxobutanoate <=> (S)-2-Aceto-2-hydroxybutanoate + CO2 (R08648, EC 2.2.1.6). Catalysed by acetolactate synthase I/II/III large subunit: LOY51_04015, LOY51_05320, LOY51_06320, LOY51_19400; acetolactate synthase I/III small subunit: ilvN.
(7) (S)-2-Aceto-2-hydroxybutanoate <=> (R)-3-Hydroxy-3-methyl-2-oxopentanoate (R05069, EC 1.1.1.86). Catalysed by ketol-acid reductoisomerase: ilvC.
(8) (R)-3-Hydroxy-3-methyl-2-oxopentanoate <=> (R)-2,3-Dihydroxy-3-methylpentanoate. (R)-2,3-Dihydroxy-3-methylpentanoate + NADP+ <=> (R)-3-Hydroxy-3-methyl-2-oxopentanoate + NADPH + H+ (R05068, EC 1.1.1.86). Catalysed by ketol-acid reductoisomerase: ilvC.
(9) (R)-2,3-Dihydroxy-3-methylpentanoate => (S)-3-Methyl-2-oxopentanoic acid. (R)-2,3-Dihydroxy-3-methylpentanoate <=> (S)-3-Methyl-2-oxopentanoic acid + H2O (R05070, EC 4.2.1.9). Catalysed by dihydroxy-acid dehydratase: ilvD.
(10) (S)-3-Methyl-2-oxopentanoic acid => L-Isoleucine. L-Isoleucine + 2-Oxoglutarate <=> (S)-3-Methyl-2-oxopentanoic acid + L-Glutamate (R02199, EC 2.6.1.42). Catalysed by branched-chain amino acid aminotransferase: LOY51_16200.

## Leucine biosynthesis, 2-oxoisovalerate => 2-oxoisocaproate (module M00432, complete in this genome)
(1) 3-Methyl-2-oxobutanoic acid + Acetyl-CoA => alpha-Isopropylmalate. alpha-Isopropylmalate + CoA <=> Acetyl-CoA + 3-Methyl-2-oxobutanoic acid + H2O (R01213, EC 2.3.3.13). Catalysed by 2-isopropylmalate synthase: leuA (LOY51_21315).
(2) alpha-Isopropylmalate <=> (2R,3S)-3-Isopropylmalate. alpha-Isopropylmalate <=> 2-Isopropylmaleate + H2O (R03968, EC 4.2.1.33). Catalysed by 3-isopropylmalate/(R)-2-methylmalate dehydratase large subunit: leuC (LOY51_08180); 3-isopropylmalate/(R)-2-methylmalate dehydratase small subunit: leuD (LOY51_08185). Then: (2R,3S)-3-Isopropylmalate <=> 2-Isopropylmaleate + H2O (R04001, EC 4.2.1.33). Catalysed by 3-isopropylmalate/(R)-2-methylmalate dehydratase large subunit: leuC; 3-isopropylmalate/(R)-2-methylmalate dehydratase small subunit: leuD.
(3) (2R,3S)-3-Isopropylmalate => 4-Methyl-2-oxopentanoate. (2R,3S)-3-Isopropylmalate + NAD+ <=> (2S)-2-Isopropyl-3-oxosuccinate + NADH + H+ (R04426, EC 1.1.1.85). Catalysed by 3-isopropylmalate dehydrogenase: leuB (LOY51_08195). Then: 4-Methyl-2-oxopentanoate + CO2 <=> (2S)-2-Isopropyl-3-oxosuccinate (R01652). Non-enzymatic.

## Isoleucine biosynthesis, pyruvate => 2-oxobutanoate (module M00535, partly present)
(1) Pyruvate => (R)-2-Methylmalate. Reaction R07399. No gene is listed for this step.
(2) (R)-2-Methylmalate => 2-Methylmaleate. (R)-2-Methylmalate <=> 2-Methylmaleate + H2O (R03896, EC 4.2.1.35). Catalysed by 3-isopropylmalate/(R)-2-methylmalate dehydratase large subunit: leuC; 3-isopropylmalate/(R)-2-methylmalate dehydratase small subunit: leuD.
(3) 2-Methylmaleate => D-erythro-3-Methylmalate. 2-Methylmaleate + H2O <=> D-erythro-3-Methylmalate (R03898, EC 4.2.1.35). Catalysed by 3-isopropylmalate/(R)-2-methylmalate dehydratase large subunit: leuC; 3-isopropylmalate/(R)-2-methylmalate dehydratase small subunit: leuD.
(4) D-erythro-3-Methylmalate => 2-Oxobutanoate. 2-Oxobutanoate + CO2 + NADH + H+ <=> D-erythro-3-Methylmalate + NAD+ (R00994, EC 1.1.1.85). Catalysed by 3-isopropylmalate dehydrogenase: leuB.

## Further reactions
  L-Threonine => 2-Oxobutanoate. L-Threonine <=> 2-Oxobutanoate + Ammonia (R00996, EC 4.3.1.19). Catalysed by threonine dehydratase: ilvA (LOY51_14035), LOY51_20185, ilvA (LOY51_25735); L-serine/L-threonine ammonia-lyase: LOY51_17490.
  3-Methyl-2-oxobutanoic acid <=> L-Valine. L-Valine + Pyruvate <=> 3-Methyl-2-oxobutanoic acid + L-Alanine (R01215, EC 2.6.1.66). Catalysed by alanine-synthesizing transaminase: LOY51_07825.
  3-Methyl-2-oxobutanoic acid => L-Valine. L-Valine + H2O + NAD+ <=> 3-Methyl-2-oxobutanoic acid + Ammonia + NADH + H+ (R01434, EC 1.4.1.9). Catalysed by leucine dehydrogenase: LOY51_04495.
  (S)-3-Methyl-2-oxopentanoic acid => L-Isoleucine. L-Isoleucine + NAD+ + H2O <=> (S)-3-Methyl-2-oxopentanoic acid + Ammonia + NADH + H+ (R02196, EC 1.4.1.9). Catalysed by leucine dehydrogenase: LOY51_04495.
  L-Leucine <=> 4-Methyl-2-oxopentanoate. L-Leucine + H2O + NAD+ <=> 4-Methyl-2-oxopentanoate + Ammonia + NADH + H+ (R01088, EC 1.4.1.9). Catalysed by leucine dehydrogenase: LOY51_04495.
  L-Leucine <=> 4-Methyl-2-oxopentanoate. L-Leucine + 2-Oxoglutarate <=> 4-Methyl-2-oxopentanoate + L-Glutamate (R01090, EC 2.6.1.42). Catalysed by branched-chain amino acid aminotransferase: LOY51_16200.

## Compounds on the reference map, across all species
Pyruvate; Acetyl-CoA; 2-Oxobutanoate; L-Leucine; 3-Methyl-2-oxobutanoic acid; L-Valine; L-Threonine; 4-Methyl-2-oxopentanoate; L-Isoleucine; (S)-3-Methyl-2-oxopentanoic acid; 2-Methylmaleate; alpha-Isopropylmalate; (R)-2-Methylmalate; 2-Isopropylmaleate; 3-Hydroxy-3-methyl-2-oxobutanoic acid; (2S)-2-Isopropyl-3-oxosuccinate; (R)-2,3-Dihydroxy-3-methylbutanoate; (2R,3S)-3-Isopropylmalate; (S)-2-Aceto-2-hydroxybutanoate; (R)-2,3-Dihydroxy-3-methylpentanoate; (S)-2-Acetolactate; D-erythro-3-Methylmalate; (R)-3-Hydroxy-3-methyl-2-oxopentanoate

## Modules complete in this genome
  Valine/isoleucine biosynthesis, pyruvate => valine / 2-oxobutanoate => isoleucine (M00019)
  Isoleucine biosynthesis, threonine => 2-oxobutanoate => isoleucine (M00570)
  Leucine biosynthesis, 2-oxoisovalerate => 2-oxoisocaproate (M00432)

## Related pathways
  Glycine, serine and threonine metabolism; Valine, leucine and isoleucine degradation; Pyruvate metabolism
